assimilatory sulfate reduction II

Organism: Zea mays
Source: CornCyc table of 20230103 (computationally predicted pathway/genome database)

Identifier: SULFMETII-PWY
Synonyms: sulfur metabolism; sulfur assimilation
Pathway class: Assimilatory Sulfate Reduction
Linked pathways: adenosine 5'-phosphosulfate -> sulfate activation for sulfonation; hydrogen sulfide -> L-cysteine biosynthesis I
Evidence in the reference record: computational

Summary (from the reference record of this pathway):
Plants serve as nutritional sulfur sources for animals. In higher plants, sulfur metabolism starts with sulfate which is acquired from soil by plant roots. The uptake of sulfate into roots and subsequent transport to leaves are mediated by sulfate transporter(s). Sulfate must be reduced before it can be incorporated into organic compounds. The reduction of sulfate to sulfide involves several intermediates. First, sulfur is activated to APS (adenosine 5'-phosphosulfate). Next, the activated form, APS, enters either the reductive sulfate assimilation pathway involving APS reductase and sulfite reductase, or the sulfation pathway involving APS kinase. The sulfation pathway is a minor pathway for sulfate assimilation. Its product PAPS is used as a sulfuryl donor in sulfotransferase reactions where a sulfate group is added to an oxygen moiety to form a sulfate ester bond. One example is the biosynthesis of glucosinolates. In the reductive assimilation pathway, sulfide is incorporated into cysteine, and later into methionine (L-methionine biosynthesis II), which are the two major sulfur-containing organic compounds in plants. Interesting points of the pathway enzymes: OAS thiol-lyase (OAS-TL) and serine acetyltransferase (SAT) can form an enzyme complex and the formation of the complex is thought to play an important role in enzyme regulation. In the complex form, SAT activity is high, whereas OAS-TL activity is low. When the complex dissociates, SAT becomes inactive and OAS-TL is more active. The formation of the complex is regulated by the concentration of OAS (O-acetylserine) and sulfide, where OAS triggers the dissociation of the complex and sulfide counteracts the effect of OAS. When sulfur supply is available, the enzyme complex forms and more OAS accumulate by active SAT. OAS is subsequently converted to cysteine by free, unbound OAS-TL which is in excess supply in the cell. When the plant is under deficient sulfur supply, OAS accumulates as a result. OAS triggers the dissociation of the complex and SAT becomes inactive to ensure no additional OAS is generated. Regulation of the pathway: In addition to the above mentioned enzyme regulation mechanism, sulfate assimilation is developmentally regulated. The highest activities of sulfate assimilation enzymes are found in growing tissues including young leaves and root tips where there is a high demand for cysteine and metionine for protein biosynthesis. The pathway is also regulated by supply of the reductants, glutathione for APS reductase and ferredoxin for sulfite reductase. In photosynthetic leaves, photosynthesis is the ultimate source of electrons. In leaves, the activity of sulfite reductase was shown directly linked to circadian phasing. Gene expression of sulfate assimilation enzymes is also found induced by sulfur deficiency conditions, exposure of plants to heavy metals, and oxidative stress. See more in reviews[PMID 16307301].

Steps:
1. H+ + sulfate + ATP => adenosine 5'-phosphosulfate + diphosphate (EC 2.7.7.4; SULFATE-ADENYLYLTRANS-RXN)
   enzyme: sulfate adenylyltransferase, encoded by Zm00001eb049210, Zm00001eb056910, Zm00001eb089390, Zm00001eb215080, Zm00001eb223740, Zm00001eb363680, Zm00001eb402870, Zm00001eb423250
2. adenosine 5'-phosphosulfate + 2 glutathione => 2 H+ + sulfite + AMP + glutathione disulfide (EC 1.8.4.9; 1.8.4.9-RXN)
   enzyme: adenylyl-sulfate reductase (glutathione), encoded by Zm00001eb105800, Zm00001eb322440
3. sulfite + 6 reduced ferredoxin [iron-sulfur] cluster + 8 H+ => hydrogen sulfide + 6 oxidized ferredoxin [iron-sulfur] cluster + 3 H2O (EC 1.8.7.1; SULFITE-REDUCTASE-FERREDOXIN-RXN)
   enzyme: octaheme sulfite reductase, encoded by Zm00001eb292100

Genes (11): Zm00001eb049210, Zm00001eb056910, Zm00001eb089390, Zm00001eb215080, Zm00001eb223740, Zm00001eb363680, Zm00001eb402870, Zm00001eb423250, Zm00001eb105800, Zm00001eb322440, Zm00001eb292100
